Pentose and glucuronate interconversions in Flavobacterium frigidarium
Subsystem of Flavobacterium_frigidarium_S12_bc09_testmultiplegenomes (TheMEMOLab/SalmonMicrobialGenomeAtlas_SMGA), a genome-scale metabolic model of Flavobacterium frigidarium. It holds 5 reactions and 5 genes.

1. 2,5-dioxopentanoate:NADP+ 5-oxidoreductase
   2,5-Dioxopentanoate + H2O + NADP+ <-> 2-Oxoglutarate + 2 H+ + NADPH  (cytosol)
   Genes: Flavobacterium_frigidarium_S12_bc09__testmultiplegenomes.RAST.CDS.1697

2. arabinose-5-phosphate isomerase, EC 5.3.1.13
   D-ribulose 5-phosphate(2-) <-> D-Arabinose 5-phosphate  (cytosol)
   Genes: Flavobacterium_frigidarium_S12_bc09__testmultiplegenomes.RAST.CDS.2634

3. 2-dehydro-3-deoxygluconokinase, EC 2.7.1.178, 2.7.1.45
   2-Dehydro-3-deoxy-D-gluconate + ATP -> 2-Dehydro-3-deoxy-D-gluconate 6-phosphate + ADP + H+  (cytosol)
   Genes: Flavobacterium_frigidarium_S12_bc09__testmultiplegenomes.RAST.CDS.1909

4. GDP-mannose phyrophosphatase, EC 3.6.1.-, 3.6.1.21
   GDP-alpha-D-mannose(2-) + H2O -> GMP + 2 H+ + D-Mannose 1-phosphate  (cytosol)
   Genes: Flavobacterium_frigidarium_S12_bc09__testmultiplegenomes.RAST.CDS.716

5. UDPglucoseNAD+ oxidoreductase
   H2O + 2 NAD+ + UDPglucose <-> 3 H+ + 2 NADH + UDP-D-glucuronate  (cytosol)
   Genes: Flavobacterium_frigidarium_S12_bc09__testmultiplegenomes.RAST.CDS.2665